Organism: Luteitalea pratensis DSM 100886, genome GCF_001618865.1 (Acidobacteriota); 10 of 12 orthologous groups of one pathway present.

- CpaA, Flp/Tad pilus assembly peptidase CpaA/TadV (COG4960): LuPra_RS27530 (WP_157899759.1, 179 aa)
- CpaB, Flp/Tad pilus assembly protein CpaB/RcpC (COG3745): LuPra_RS27540 (WP_157899761.1, 292 aa)
- CpaC, Flp/Tad pilus assembly secretin CpaC/RcpA (COG4964): LuPra_RS27545 (WP_110173736.1, 447 aa)
- CpaE, Flp/Tad pilus assembly ATPase CpaE/TadZ, contains N-terminal REC/TadZ_N domain (COG4963): LuPra_RS27555 (WP_110173738.1, 390 aa)
- CpaF, Flp/Tad pilus assembly ATPase CpaF/TadA (COG4962): LuPra_RS27560 (WP_110173739.1, 445 aa)
- Flp, Flp/Tad pilus pilin protein Flp (COG3847): LuPra_RS27515 (WP_110173730.1, 54 aa)
- TadB, Flp/Tad pilus assembly platform protein TadB (COG4965): LuPra_RS01805 (WP_157898629.1, 99 aa), LuPra_RS27565 (WP_110173740.1, 325 aa)
- TadC, Flp/Tad pilus assembly platform protein TadC (COG2064): LuPra_RS27570 (WP_162472846.1, 306 aa)
- TadD, Flp/Tad pilus assembly pilotin TadD, contains TPR repeats (COG5010): LuPra_RS03935 (WP_110169547.1, 303 aa), LuPra_RS03975 (WP_110169551.1, 167 aa), LuPra_RS03985 (WP_157898708.1, 651 aa), LuPra_RS06970 (WP_162271311.1, 1288 aa), LuPra_RS07705 (WP_110170211.1, 621 aa)
- TadE, Flp/Tad pilus assembly protein TadE/TadG (TadG includes C-terminal von Willebrand factor A (vWFA) domain) (COG4961): LuPra_RS27535 (WP_234800974.1, 148 aa)
Not found in this genome: RcpB (COG6008), TadF (COG6007)

Pathway or system: Flp/Tad pili.
